Organism: Mus musculus
Source: Rat Genome Database disease ontology annotations
Evidence codes: ISO sequence orthology

Genes annotated directly (4):
- Tnf (tumor necrosis factor): ISO PMID:11321389
- Cyp3a13 (cytochrome P450, family 3, subfamily a, polypeptide 13): ISO PMID:16917230
- Mir155 (microRNA 155): ISO PMID:27468194
- F2 (coagulation factor II): ISO PMID:21287673

Disease: Pediatric Crohn's Disease
Identifier: DOID:9007153
Synonyms: pediatric onset Crohn's disease
Parent terms: is a Crohn's disease
